Organism: Rattus norvegicus (translated from human by orthology)
Evidence: text mining, prediction, high-throughput screens or automatic expansion of pathway diagrams; not curated as such by hand

Text-mined or predicted regulation:
- Cdk2 acts on [this gene product] [NetworKIN; PMID 17570479]
- Gsk3b acts on [this gene product] [NetworKIN; PMID 17570479]
- Transcription factors without a cited paper, each regulates transcription of [this gene product]: A0A8I5ZMQ8, Foxa1, Gata3, Hnf4a, Tfap2c [PAZAR, DoRothEA confidence D]; Fos [HOCOMOCO, PAZAR, DoRothEA confidence C]

Target: A6KDP8
Identifier: A6KDP8